DNA replication in Ramazzottius varieornatus

Class: Genetic information processing. Proteins placed by automatic annotation (unreviewed entries).

Member: ribonucleoside-diphosphate reductase (EC 1.17.4.1). Genes: RvY_05885-1 (RvY_05885, A0A1D1UZK7)
  a 2'-deoxyribonucleoside 5'-diphosphate + [thioredoxin]-disulfide + H2O = a ribonucleoside 5'-diphosphate + [thioredoxin]-dithiol [RHEA:23252]
